A KEGG organism pathway
Organism: Halorarum halophilum (Prokaryotes > Archaea > Methanobacteriota > Halorarum)
Projected from a reference pathway through KEGG orthologs, so not all of it need apply to this organism.

[Reactions]
* D-Ribose 5-phosphate + D-Glyceraldehyde 3-phosphate + L-Glutamine => Pyridoxal phosphate. D-Ribose 5-phosphate + D-Glyceraldehyde 3-phosphate + L-Glutamine <=> Pyridoxal phosphate + L-Glutamate + 3 H2O + Orthophosphate (R10089, EC 4.3.3.6). Catalysed by pyridoxal 5'-phosphate synthase pdxS subunit: pdxS (HUG10_01180); pyridoxal 5'-phosphate synthase pdxT subunit: pdxT (HUG10_16890).
* O-Phospho-4-hydroxy-L-threonine => 4-Hydroxy-L-threonine. O-Phospho-4-hydroxy-L-threonine + H2O <=> 4-Hydroxy-L-threonine + Orthophosphate (R05086, EC 4.2.3.1). Catalysed by threonine synthase: HUG10_17870, HUG10_01760, HUG10_11195, HUG10_12935, HUG10_16035, thrC (HUG10_16205).
* Pyridoxine <=> Pyridoxal. Pyridoxine + NADP+ <=> Pyridoxal + NADPH + H+ (R01708, EC 1.1.1.65). Catalysed by pyridoxine 4-dehydrogenase: HUG10_04210.

The pathway described above: Vitamin B6 metabolism - Halorarum halophilum
KEGG pathway halg00750
Class: Metabolism > Metabolism of cofactors and vitamins

[Modules complete in this genome]
* Pyridoxal phosphate biosynthesis, R5P + glyceraldehyde-3P + glutamine => pyridoxal-P (M00916)
